DUMP biosynthesis in Endozoicomonas numazuensis

Class: Pyrimidine metabolism. Proteins placed by automatic annotation (unreviewed entries).

Sub-pathway: dUMP from dCTP (dUTP route)
Step 1 of 2: dCTP deaminase (EC 3.5.4.13). Genes: dcd (GZ78_06630, A0A081NMA3)
  dCTP + H2O + H(+) = dUTP + NH4(+) [RHEA:22680]
Step 2 of 2: dUTP diphosphatase (EC 3.6.1.23). Genes: dut (GZ78_08360, A0A081NGX4)
  dUTP + H2O = dUMP + diphosphate + H(+) [RHEA:10248]
